RNA processing > mRNA silencing > miRNA pathway > miRNA biogenesis
Cucumis sativus, MapMan bin assignment (MapMan store resource 536)

Identifier: 16.5.2.1
Parent bin: RNA processing > mRNA silencing > miRNA pathway
Child terms with annotated genes: RNA processing > mRNA silencing > miRNA pathway > miRNA biogenesis > DCL1-HYL1 miRNA biogenesis complex (4); RNA processing > mRNA silencing > miRNA pathway > miRNA biogenesis > regulatory protein (DRB2) (1); RNA processing > mRNA silencing > miRNA pathway > miRNA biogenesis > RNA helicase (SMA1) (1); RNA processing > mRNA silencing > miRNA pathway > miRNA biogenesis > regulatory protein (RCF3) of HYL1-phosphorylation (1); RNA processing > mRNA silencing > miRNA pathway > miRNA biogenesis > pri-miRNA-DCL1 association factor (DAWDLE) (1); RNA processing > mRNA silencing > miRNA pathway > miRNA biogenesis > HYL1-interacting scaffold factor (CARP9) (1); RNA processing > mRNA silencing > miRNA pathway > miRNA biogenesis > regulatory RNA helicase (RH27/RH51) (2); RNA processing > mRNA silencing > miRNA pathway > miRNA biogenesis > methyltransferase (HEN1) (1); RNA processing > mRNA silencing > miRNA pathway > miRNA biogenesis > cytidylyltransferase (NTP2/6/7/8) (2)

RNA processing > mRNA silencing > miRNA pathway > miRNA biogenesis > DCL1-HYL1 miRNA biogenesis complex (4):
csav3_3g007100 csav3_2g030190 csav3_1g042090 csav3_1g003490

RNA processing > mRNA silencing > miRNA pathway > miRNA biogenesis > regulatory protein (DRB2) (1):
csav3_1g014030

RNA processing > mRNA silencing > miRNA pathway > miRNA biogenesis > RNA helicase (SMA1) (1):
csav3_3g020190

RNA processing > mRNA silencing > miRNA pathway > miRNA biogenesis > regulatory protein (RCF3) of HYL1-phosphorylation (1):
csav3_3g019740

RNA processing > mRNA silencing > miRNA pathway > miRNA biogenesis > pri-miRNA-DCL1 association factor (DAWDLE) (1):
csav3_3g023250

RNA processing > mRNA silencing > miRNA pathway > miRNA biogenesis > HYL1-interacting scaffold factor (CARP9) (1):
csav3_3g044010

RNA processing > mRNA silencing > miRNA pathway > miRNA biogenesis > regulatory RNA helicase (RH27/RH51) (2):
- csav3_1g006410
- csav3_1g007300

RNA processing > mRNA silencing > miRNA pathway > miRNA biogenesis > methyltransferase (HEN1) (1):
csav3_1g037200

RNA processing > mRNA silencing > miRNA pathway > miRNA biogenesis > cytidylyltransferase (NTP2/6/7/8) (2):
- csav3_4g027110
- csav3_7g025210
